L-leucine degradation in Sterrhoptilus dennistouni

Class: Amino-acid degradation. Proteins placed by automatic annotation (unreviewed entries).

Sub-pathway: (S)-3-hydroxy-3-methylglutaryl-CoA from 3-isovaleryl-CoA
Step 1 of 3: isovaleryl-CoA dehydrogenase (EC 1.3.8.4); short-chain acyl-CoA dehydrogenase (EC 1.3.8.1). Genes: Ivd (STEDEN_R00313, A0A7K9S085)
  3-methylbutanoyl-CoA + oxidized [electron-transfer flavoprotein] + H(+) = 3-methylbut-2-enoyl-CoA + reduced [electron-transfer flavoprotein] [RHEA:12276]
  hexanoyl-CoA + oxidized [electron-transfer flavoprotein] + H(+) = (2E)-hexenoyl-CoA + reduced [electron-transfer flavoprotein] [RHEA:43464]
  butanoyl-CoA + oxidized [electron-transfer flavoprotein] + H(+) = (2E)-butenoyl-CoA + reduced [electron-transfer flavoprotein] [RHEA:24004]
  pentanoyl-CoA + oxidized [electron-transfer flavoprotein] + H(+) = (2E)-pentenoyl-CoA + reduced [electron-transfer flavoprotein] [RHEA:43456]
Step 2 of 3: methylcrotonoyl-CoA carboxylase (EC 6.4.1.4). Genes: Mccc2 (STEDEN_R02627, A0A7K9RZW2)
  3-methylbut-2-enoyl-CoA + hydrogencarbonate + ATP = 3-methyl-(2E)-glutaconyl-CoA + ADP + phosphate + H(+) [RHEA:13589]
